Porphyrin metabolism - Phoenix dactylifera (date palm)
KEGG pathway pda00860
Organism: Phoenix dactylifera (date palm) (Eukaryotes > Plants > Monocots > Palm family)
Genes are placed on KEGG's reference pathway by orthology. The organism may not use every step.
Class: Metabolism > Metabolism of cofactors and vitamins

Porphyrins are a group of chemical compounds with the backbone ring structure consisting of four linked pyrrole units. Metal complexes of porphyrins, as well as those of corrinoids with the one-carbon shorter ring structure, play important biological roles. They include iron-containing heme, magnesium-containing chlorophyll, nickel-containing coenzyme F430 and cobalt-containing cobamide (such as vitamin B12 coenzyme) as shown in this map.

## Heme biosynthesis, plants and bacteria, glutamate => heme (module M00121, complete in this genome)
1) L-Glutamate => L-Glutamyl-tRNA(Glu). tRNA(Glu) + L-Glutamate + ATP <=> L-Glutamyl-tRNA(Glu) + Diphosphate + AMP (R05578, EC 6.1.1.17). Catalysed by glutamyl-tRNA synthetase: 103695586, 103705215, ERS (120105305).
2) L-Glutamyl-tRNA(Glu) => (S)-4-Amino-5-oxopentanoate. L-Glutamyl-tRNA(Glu) + NADPH + H+ <=> (S)-4-Amino-5-oxopentanoate + tRNA(Glu) + NADP+ (R04109, EC 1.2.1.70). Catalysed by glutamyl-tRNA reductase: 103703982, 103708390, 120106515.
3) (S)-4-Amino-5-oxopentanoate => 5-Aminolevulinate. 5-Aminolevulinate <=> (S)-4-Amino-5-oxopentanoate (R02272, EC 5.4.3.8). Catalysed by glutamate-1-semialdehyde 2,1-aminomutase: 103697073, 103708108.
4) 5-Aminolevulinate => Porphobilinogen. 2 5-Aminolevulinate <=> Porphobilinogen + 2 H2O (R00036, EC 4.2.1.24). Catalysed by porphobilinogen synthase: 103698125.
5) Porphobilinogen => Hydroxymethylbilane. 4 Porphobilinogen + H2O <=> Hydroxymethylbilane + 4 Ammonia (R00084, EC 2.5.1.61). Catalysed by hydroxymethylbilane synthase: 103709845, 103723965.
6) Hydroxymethylbilane => Uroporphyrinogen III. Hydroxymethylbilane <=> Uroporphyrinogen III + H2O (R03165, EC 4.2.1.75). Catalysed by uroporphyrinogen-III synthase: 103701804, 103710981.
7) Uroporphyrinogen III => Coproporphyrinogen III. Uroporphyrinogen III <=> Coproporphyrinogen III + 4 CO2 (R03197, EC 4.1.1.37). Catalysed by uroporphyrinogen decarboxylase: HEME2 (103702113), HEME1 (103718538).
8) Coproporphyrinogen III => Protoporphyrinogen IX. Coproporphyrinogen III + Oxygen <=> Protoporphyrinogen IX + 2 CO2 + 2 H2O (R03220, EC 1.3.3.3). Catalysed by coproporphyrinogen III oxidase: LIN2 (103716185), 103720941.
9) Protoporphyrinogen IX => Protoporphyrin. Protoporphyrinogen IX + 3 Oxygen <=> Protoporphyrin + 3 Hydrogen peroxide (R03222, EC 1.3.3.4). Catalysed by protoporphyrinogen/coproporphyrinogen III oxidase: HEMG2 (103702932), 103714721.
10) Protoporphyrin => Heme. Protoporphyrin + Fe2+ <=> Heme + 2 H+ (R00310, EC 4.98.1.1). Catalysed by protoporphyrin/coproporphyrin ferrochelatase: 103697320, FC2 (103704785), 103712934.

## Heme biosynthesis, bacteria, glutamyl-tRNA => coproporphyrin III => heme (module M00926, partly present)
1) L-Glutamyl-tRNA(Glu) => (S)-4-Amino-5-oxopentanoate. Reaction R04109 (103703982, 103708390, 120106515), as in step 2 of module M00121.
2) (S)-4-Amino-5-oxopentanoate => 5-Aminolevulinate. Reaction R02272 (103697073, 103708108), as in step 3 of module M00121.
3) 5-Aminolevulinate => Porphobilinogen. Reaction R00036 (103698125), as in step 4 of module M00121.
4) Porphobilinogen => Hydroxymethylbilane. Reaction R00084 (103709845, 103723965), as in step 5 of module M00121.
5) Hydroxymethylbilane => Uroporphyrinogen III. Reaction R03165 (103701804, 103710981), as in step 6 of module M00121.
6) Uroporphyrinogen III => Coproporphyrinogen III. Reaction R03197 (HEME2, HEME1), as in step 7 of module M00121.
7) Coproporphyrinogen III => Coproporphyrin III. Coproporphyrinogen III + 3 Oxygen <=> Coproporphyrin III + 3 Hydrogen peroxide (R04178, EC 1.3.3.15). Catalysed by protoporphyrinogen/coproporphyrinogen III oxidase: HEMG2, 103714721.
8) Coproporphyrin III => Fe-coproporphyrin III. Fe-coproporphyrin III + 2 H+ <=> Coproporphyrin III + Fe2+ (R11329, EC 4.99.1.9). Catalysed by protoporphyrin/coproporphyrin ferrochelatase: 103697320, FC2, 103712934.
9) Fe-coproporphyrin III => Heme. Reaction R11522. No gene is listed for this step.

## Siroheme biosynthesis, glutamyl-tRNA => siroheme (module M00846, partly present)
1) L-Glutamyl-tRNA(Glu) => (S)-4-Amino-5-oxopentanoate. Reaction R04109 (103703982, 103708390, 120106515), as in step 2 of module M00121.
2) (S)-4-Amino-5-oxopentanoate => 5-Aminolevulinate. Reaction R02272 (103697073, 103708108), as in step 3 of module M00121.
3) 5-Aminolevulinate => Porphobilinogen. Reaction R00036 (103698125), as in step 4 of module M00121.
4) Porphobilinogen => Hydroxymethylbilane. Reaction R00084 (103709845, 103723965), as in step 5 of module M00121.
5) Hydroxymethylbilane => Uroporphyrinogen III. Reaction R03165 (103701804, 103710981), as in step 6 of module M00121.
6) Uroporphyrinogen III => Precorrin 2. 2 S-Adenosyl-L-methionine + Uroporphyrinogen III <=> 2 S-Adenosyl-L-homocysteine + Precorrin 2 (R03194, EC 2.1.1.107). Catalysed by uroporphyrin-III C-methyltransferase: 103704527, 103713245.
7) Precorrin 2 => Sirohydrochlorin. Reaction R03947. No gene is listed for this step.
8) Sirohydrochlorin => Siroheme. Siroheme + 2 H+ <=> Fe2+ + Sirohydrochlorin (R02864, EC 4.99.1.4). Catalysed by sirohydrochlorin ferrochelatase: SIRB (103702509).

## Further reactions
  Uroporphyrinogen I => Coproporphyrinogen I. Uroporphyrinogen I <=> Coproporphyrinogen I + 4 CO2 (R04972, EC 4.1.1.37). Catalysed by uroporphyrinogen decarboxylase: HEME2, HEME1.
  Protoporphyrin => Magnesium protoporphyrin. ATP + Protoporphyrin + Magnesium cation + H2O <=> ADP + Orthophosphate + Magnesium protoporphyrin + 2 H+ (R03877, EC 6.6.1.1). Catalysed by magnesium chelatase subunit H: GUN5 (103716430); magnesium chelatase subunit D: ALB1 (103719218); magnesium chelatase subunit I: CHLI2 (103703012).
  Magnesium protoporphyrin => Magnesium protoporphyrin monomethyl ester. S-Adenosyl-L-methionine + Magnesium protoporphyrin <=> S-Adenosyl-L-homocysteine + Magnesium protoporphyrin monomethyl ester (R04237, EC 2.1.1.11). Catalysed by magnesium-protoporphyrin O-methyltransferase: CHLM (103697115).
  Magnesium protoporphyrin monomethyl ester => 13(1)-Hydroxy-magnesium-protoporphyrin IX 13-monomethyl ester. Magnesium protoporphyrin monomethyl ester + NADPH + H+ + Oxygen <=> 13(1)-Hydroxy-magnesium-protoporphyrin IX 13-monomethyl ester + NADP+ + H2O (R06265, EC 1.14.13.81). Catalysed by magnesium-protoporphyrin IX monomethyl ester (oxidative) cyclase: CRD1 (103698135).
  13(1)-Hydroxy-magnesium-protoporphyrin IX 13-monomethyl ester => 13(1)-Oxo-magnesium-protoporphyrin IX 13-monomethyl ester. 13(1)-Hydroxy-magnesium-protoporphyrin IX 13-monomethyl ester + NADPH + H+ + Oxygen <=> 13(1)-Oxo-magnesium-protoporphyrin IX 13-monomethyl ester + NADP+ + 2 H2O (R06266, EC 1.14.13.81). Catalysed by magnesium-protoporphyrin IX monomethyl ester (oxidative) cyclase: CRD1.
  13(1)-Oxo-magnesium-protoporphyrin IX 13-monomethyl ester => Divinylprotochlorophyllide. 13(1)-Oxo-magnesium-protoporphyrin IX 13-monomethyl ester + NADPH + H+ + Oxygen <=> Divinylprotochlorophyllide + NADP+ + 2 H2O (R06267, EC 1.14.13.81). Catalysed by magnesium-protoporphyrin IX monomethyl ester (oxidative) cyclase: CRD1.
  Protochlorophyllide => Chlorophyllide. Chlorophyllide + NADP+ <=> Protochlorophyllide + NADPH + H+ (R03845, EC 1.3.1.33). Catalysed by protochlorophyllide reductase: 103696187.
  Chlorophyllide => Chlorophyll a. Chlorophyllide + Phytyl diphosphate <=> Chlorophyll a + Diphosphate (R06284, EC 2.5.1.62). Catalysed by chlorophyll/bacteriochlorophyll a synthase: G4 (103709366).
  Chlorophyll a => Chlorophyllide. Chlorophyll a + H2O <=> Chlorophyllide + Phytol (R05618, EC 3.1.1.14). Catalysed by chlorophyllase: CLH2 (103695966), 103705552.
  Chlorophyllide => 7(1)-Hydroxychlorophyllide a. Chlorophyllide + Oxygen + NADPH + H+ <=> 7(1)-Hydroxychlorophyllide a + H2O + NADP+ (R08203, EC 1.14.13.122). Catalysed by chlorophyllide a oxygenase: 103699659, CH1 (103702743).
  7(1)-Hydroxychlorophyllide a => Chlorophyllide b. 7(1)-Hydroxychlorophyllide a + Oxygen + NADPH + H+ <=> Chlorophyllide b + 2 H2O + NADP+ (R08204, EC 1.14.13.122). Catalysed by chlorophyllide a oxygenase: 103699659, CH1.
  Chlorophyllide b => 7(1)-Hydroxychlorophyllide a. 7(1)-Hydroxychlorophyllide a + NAD+ <=> Chlorophyllide b + NADH + H+ (R08914, EC 1.1.1.294). Catalysed by chlorophyll(ide) b reductase: 103697059, NYC1 (103710898), NOL (120104100).
  Chlorophyllide => Pheophorbide a. Chlorophyllide + 2 H+ <=> Pheophorbide a + Magnesium cation (R09033, EC 4.99.1.10). Catalysed by magnesium dechelatase: 103716073, 103718704.
  Pheophorbide a => Red chlorophyll catabolite. Pheophorbide a + 2 Reduced ferredoxin + 2 H+ + Oxygen <=> Red chlorophyll catabolite + 2 Oxidized ferredoxin (R08921, EC 1.14.15.17). Catalysed by pheophorbide a oxygenase: ACD1 (103723245).
  Red chlorophyll catabolite => Primary fluorescent chlorophyll catabolite. Primary fluorescent chlorophyll catabolite + 2 Oxidized ferredoxin <=> Red chlorophyll catabolite + 2 Reduced ferredoxin + 2 H+ (R09032, EC 1.3.7.12). Catalysed by red chlorophyll catabolite reductase: ACD2 (103701815).
  Bacteriochlorophyllide b => Geranylgeranyl bacteriochlorophyllide b. Bacteriochlorophyllide b + Geranylgeranyl diphosphate <=> Geranylgeranyl bacteriochlorophyllide b + Diphosphate (R11517, EC 2.5.1.133). Catalysed by chlorophyll/bacteriochlorophyll a synthase: G4.
  Geranylgeranyl bacteriochlorophyllide b => Bacteriochlorophyll b. Geranylgeranyl bacteriochlorophyllide b + 3 NADPH + 3 H+ <=> Bacteriochlorophyll b + 3 NADP+ (R11518, EC 1.3.1.111). Catalysed by geranylgeranyl diphosphate/geranylgeranyl-bacteriochlorophyllide a reductase: 103716420, 103718980.
  Bacteriochlorophyllide a => Geranylgeranyl bacteriochlorophyllide a. Geranylgeranyl diphosphate + Bacteriochlorophyllide a <=> Geranylgeranyl bacteriochlorophyllide a + Diphosphate (R11514, EC 2.5.1.133). Catalysed by chlorophyll/bacteriochlorophyll a synthase: G4.
  Geranylgeranyl bacteriochlorophyllide a => Bacteriochlorophyll a. Bacteriochlorophyll a + 3 NADP+ <=> Geranylgeranyl bacteriochlorophyllide a + 3 NADPH + 3 H+ (R11226, EC 1.3.1.111). Catalysed by geranylgeranyl diphosphate/geranylgeranyl-bacteriochlorophyllide a reductase: 103716420, 103718980.
  Chlorophyllide b => 7(1)-Hydroxychlorophyllide a. 7(1)-Hydroxychlorophyllide a + NADP+ <=> Chlorophyllide b + NADPH + H+ (R08915, EC 1.1.1.294). Catalysed by chlorophyll(ide) b reductase: 103697059, NYC1, NOL.
  Chlorophyllide b => Chlorophyll b. Chlorophyllide b + Phytyl diphosphate <=> Chlorophyll b + Diphosphate (R09067, EC 2.5.1.62). Catalysed by chlorophyll/bacteriochlorophyll a synthase: G4.
  Chlorophyll b => Chlorophyllide b. Chlorophyll b + H2O <=> Chlorophyllide b + Phytol (R09068, EC 3.1.1.14). Catalysed by chlorophyllase: CLH2, 103705552.
  Chlorophyll b => 7(1)-Hydroxychlorophyll a. 7(1)-Hydroxychlorophyll a + NAD+ <=> Chlorophyll b + NADH + H+ (R09069, EC 1.1.1.294). Catalysed by chlorophyll(ide) b reductase: 103697059, NYC1, NOL.
  7(1)-Hydroxychlorophyll a => Chlorophyll a. 7(1)-Hydroxychlorophyll a + 2 Reduced ferredoxin + 2 H+ <=> Chlorophyll a + 2 Oxidized ferredoxin + H2O (R09071, EC 1.17.7.2). Catalysed by 7-hydroxymethyl chlorophyll a reductase: HCAR (103711882).
  Chlorophyll a => Pheophytin a. Chlorophyll a + 2 H+ <=> Pheophytin a + Magnesium cation (R08584, EC 4.99.1.10). Catalysed by magnesium dechelatase: 103716073, 103718704.
  Chlorophyll b => 7(1)-Hydroxychlorophyll a. 7(1)-Hydroxychlorophyll a + NADP+ <=> Chlorophyll b + NADPH + H+ (R09070, EC 1.1.1.294). Catalysed by chlorophyll(ide) b reductase: 103697059, NYC1, NOL.
  Divinylprotochlorophyllide => Divinyl chlorophyllide a. Divinyl chlorophyllide a + NADP+ <=> Divinylprotochlorophyllide + NADPH + H+ (R06286, EC 1.3.1.33). Catalysed by protochlorophyllide reductase: 103696187.
  Divinyl chlorophyllide a => Chlorophyllide. Divinyl chlorophyllide a + NADPH + H+ <=> Chlorophyllide + NADP+ (R06272, EC 1.3.1.75). Catalysed by divinyl chlorophyllide a 8-vinyl-reductase: PCB2 (103723232).
  Divinylprotochlorophyllide => Protochlorophyllide. Divinylprotochlorophyllide + NADPH + H+ <=> Protochlorophyllide + NADP+ (R06896, EC 1.3.1.75). Catalysed by divinyl chlorophyllide a 8-vinyl-reductase: PCB2.
  Fe2+ => Fe3+. Oxygen + 4 Fe2+ + 4 H+ <=> 4 Fe3+ + 2 H2O (R00078, EC 1.16.3.1). Catalysed by ferritin heavy chain: 103708851, FER4 (103717478), 103722395; frataxin: FH (103706570), 103723975.
  Biliverdin => (3Z)-Phytochromobilin. (3Z)-Phytochromobilin + 2 Oxidized ferredoxin <=> Biliverdin + 2 Reduced ferredoxin (R03678, EC 1.3.7.4). Catalysed by phytochromobilin:ferredoxin oxidoreductase: HY2 (103705671).
  Heme => Heme O. Heme + H2O + trans,trans-Farnesyl diphosphate <=> Heme O + Diphosphate (R07411, EC 2.5.1.141). Catalysed by heme o synthase: COX10 (103703554).
  Heme O => Heme A. Heme O + H2O + 2 Acceptor <=> Heme A + 2 Reduced acceptor (R07412, EC 1.17.99.9). Catalysed by heme a synthase: COX15 (103718234).
  Heme => Biliverdin + Fe2+. Heme + 6 Reduced ferredoxin + 3 Oxygen + 6 H+ <=> Biliverdin + Fe2+ + CO + 6 Oxidized ferredoxin + 3 H2O (R11579, EC 1.14.15.20). Catalysed by heme oxygenase (biliverdin-producing, ferredoxin): 103696904, 103708750.

## Compounds on the reference map, across all species
L-Glutamate; Heme; Glycine; L-Threonine; Cobamide coenzyme; 5-Aminolevulinate; Bilirubin; Biliverdin; Cytochrome c; Cob(II)alamin; Siroheme; Cob(I)alamin; Porphobilinogen; Aquacob(III)alamin; Hydroxymethylbilane; Uroporphyrinogen III; Protoporphyrinogen IX; Hemoglobin; Chlorophyllide; Protoporphyrin; Precorrin 2; Uroporphyrin III; 4,5-Dioxopentanoate; Cyanocobalamin; Protochlorophyllide; L-Glutamyl-tRNA(Glu); Transferrin[Fe(II)]2; Dimethylbenzimidazole; Transferrin[Fe(III)]2; (R)-1-Aminopropan-2-ol; Coproporphyrinogen III; Aminoimidazole ribotide; Magnesium protoporphyrin; (S)-4-Amino-5-oxopentanoate; D-1-Aminopropan-2-ol O-phosphate; Magnesium protoporphyrin monomethyl ester; N1-(5-Phospho-alpha-D-ribosyl)-5,6-dimethylbenzimidazole; Chlorophyll a; Chlorophyll b; Uroporphyrinogen I; Uroporphyrin I; Coproporphyrinogen I; Coproporphyrin I; Coproporphyrin III; Precorrin 3A; Cobyrinate; Cobinamide; alpha-Ribazole; Coenzyme F430; Sirohydrochlorin; Apoferritin; Apotransferrin; Oxyhemoglobin; Myoglobin; Cytochrome a; Catalase; Peroxidase; (3Z)-Phycocyanobilin; Bilirubin beta-diglucuronide; L-Urobilinogen; I-Urobilinogen; D-Urobilinogen; L-Urobilin; Urobilin; D-Urobilin; Pheophytin a; Bacteriopheophytin; (3Z)-Phycoerythrobilin; (3Z)-Phytochromobilin; Precorrin 6Y; Precorrin 6X; Hydrogenobyrinate; Precorrin 3B; Precorrin 4; Precorrin 8X; Precorrin 5; Hydrogenobyrinate a,c diamide; Cob(II)yrinate a,c diamide; Cob(I)yrinate a,c diamide; Adenosyl cobyrinate a,c diamide; Adenosyl cobyrinate hexaamide; Adenosyl cobinamide; Adenosyl cobinamide phosphate; Adenosine-GDP-cobinamide; Bacteriochlorophyll a; Bacteriochlorophyll b; Cobalt-sirohydrochlorin; Cobalt-precorrin 4; Cobalt-precorrin 6; Cobalt-dihydro-precorrin 6; Cobalt-precorrin 8; 15,16-Dihydrobiliverdin; 13(1)-Hydroxy-magnesium-protoporphyrin IX 13-monomethyl ester; 13(1)-Oxo-magnesium-protoporphyrin IX 13-monomethyl ester; Divinylprotochlorophyllide; Divinyl chlorophyllide a; Divinylchlorophyll a; Zn-Bacteriochlorophyll a; L-Threonine O-3-phosphate; Fe2+; Fe3+; Heme A; Heme O; Cobalt-precorrin 5A; Cobalt-precorrin 5B; Cobalt-precorrin 7; 7(1)-Hydroxychlorophyllide a; Chlorophyllide b; Cobalt-factor III; Pheophorbide a; Red chlorophyll catabolite; Pyropheophorbide a; Primary fluorescent chlorophyll catabolite; 7(1)-Hydroxychlorophyll a; 3-Vinylbacteriochlorophyllide a; 3-Hydroxyethylbacteriochlorophyllide a; 3-Hydroxyethylchlorophyllide a; Bacteriochlorophyllide a; Bacteriochlorophyllide b; 8-Ethyl-12-methyl-3-vinylbacteriochlorophyllide d; Bacteriochlorophyllide d; Bacteriochlorophyllide c; Bacteriochlorophyll d; Bacteriochlorophyll c; Ferritin; 5-Oxo-delta-bilirubin; Geranylgeranyl bacteriochlorophyllide a; Fe-coproporphyrin III; 8,12-Diethyl-3-vinylbacteriochlorophyllide d; 12-Ethyl-8-propyl-3-vinylbacteriochlorophyllide d; 12-Ethyl-8-isobutyl-3-vinylbacteriochlorophyllide d; 8-Ethyl-12-methylbacteriochlorophyllide d; 8,12-Diethylbacteriochlorophyllide d; 12-Ethyl-8-propylbacteriochlorophyllide d; 12-Ethyl-8-isobutylbacteriochlorophyllide d; Geranylgeranyl bacteriochlorophyllide b; Nickel-sirohydrochlorin; Nickel-sirohydrochlorin a,c-diamide; 15,17(3)-Seco-F430-17(3)-acid; Bacteriochlorophyllide e; Biliverdin-IX-delta; Biliverdin-IX-beta; 5-Hydroxybenzimidazole; 12,18-Didecarboxysiroheme; Dihydro-heme d1; Heme d1; 5-Methoxybenzimidazole; 5-Methoxy-6-methylbenzimidazole

## Modules complete in this genome
  Heme biosynthesis, plants and bacteria, glutamate => heme (M00121)

## Related pathways
  Purine metabolism; Alanine, aspartate and glutamate metabolism; Glycine, serine and threonine metabolism; Riboflavin metabolism
